Choline degradation in Caloramator quimbayensis

Class: Amine and polyamine metabolism. Proteins placed by automatic annotation (unreviewed entries).

Member: choline trimethylamine-lyase (EC 4.3.99.4). Genes: cutC (SAMN05443428_101128, A0A1T4WFF8)
  choline = trimethylamine + acetaldehyde [RHEA:35095]
Member. Genes: cutD (SAMN05443428_101127, A0A1T4WFB6)
  glycyl-[protein] + reduced [flavodoxin] + S-adenosyl-L-methionine = glycin-2-yl radical-[protein] + semiquinone [flavodoxin] + 5'-deoxyadenosine + L-methionine + H(+) [RHEA:61976]
